ABC transporters - Endomicrobium proavitum
KEGG pathway epo02010
Organism: Endomicrobium proavitum (Prokaryotes > Bacteria > Elusimicrobiota > Endomicrobium)
The steps and any description are KEGG's general ones. This genome's genes are matched to them by orthology.
Class: Environmental Information Processing > Membrane transport

## Interactions and regulation (reference wiring, genes placed by orthology)
  Key: -> activation, -| inhibition, => induced expression, =| repressed expression, --- binding, -+- dissociation, ..> indirect effect, -/- lost interaction, ... state change.
  Orthophosphate is linked to the complex of pstB + pstA + pstC/pstA + pstD/pstS (relation type not given)
  Alkanesulfonate is linked to the complex of ssuB + ssuC + ssuA (relation type not given)
  Lipoprotein is linked to the complex of lolD + lolC (relation type not given)
  Lipopolysaccharide is linked to the complex of lptB + yjgQ + yjgP (relation type not given)
  Maltose/Maltodextrin is linked to ycjV (relation type not given)
  Galactose oligosaccharide/Cyclomaltodextrin/Maltodextrin is linked to ycjV (relation type not given)
  Melibiose/Raffinose/Isomaltotriose is linked to the complex of ycjV + malG + malF + malE (relation type not given)
  Mannitol/D-Sorbitol is linked to ycjV (relation type not given)
  Sucrose/Maltose/alpha,alpha-Trehalose is linked to ycjV (relation type not given)
  Cellobiose is linked to ycjV (relation type not given)
  alpha-1,5-L-Arabinobiose/alpha-1,5-L-Arabinotriose/alpha-1,5-L-Arabinotetraose is linked to ycjV (relation type not given)
  Chitobiose is linked to ycjV (relation type not given)
  Phospholipid is linked to the complex of yrbF + yrbE + yrbD (relation type not given)
  D-Glucose/D-Mannose is linked to ycjV (relation type not given)
  Cobalt ion is linked to cbiM (relation type not given)
  Nickel is linked to cbiM (relation type not given)

## Genes
  ssuA (Epro_0682): Putative aliphatic sulfonates-binding protein ssuA [K15553]
  ssuC (Epro_0683): aliphatic sulfonate ABC transporter (permease) [K15554]
  ssuB (Epro_0684): Aliphatic sulfonates import ATP-binding protein SsuB [K15555; EC 7.6.2.14]
  ycjV (Epro_0153): putative sugar transporter subunit: ATP-binding component of ABC superfamily transporter [K10112; EC 7.5.2.-]
  malE (Epro_0387): maltose transporter subunit [K10117]
  malF (Epro_0388): ABC-type sugar transport system, permease component [K10118]
  malG (Epro_0389): Sugar permease [K10119]
  yrbD (Epro_0020): organic solvents resistance ABC transporter periplasmic protein [K02067]
  yrbE (Epro_0018): ABC transporter-like protein [K02066]
  yrbF (Epro_0019): ribonucleotide ABC transporter ATP-binding protein [K02065]
  pstD (Epro_0649): phosphate abc transporter, phosphate-binding protein PstD [K02040]
  pstS (Epro_1039): Phosphate ABC transporter phosphate-binding protein [K02040]
  pstC (Epro_0648): phosphate ABC transporter, inner membrane subunit PstC [K02037]
  pstA (Epro_1038): Phosphate ABC transporter, permease protein PstA [K02037]
  pstA (Epro_0647): ABC-type phosphate transporter permease component [K02038]
  pstA (Epro_1037): Phosphate ABC transporter membrane protein 2, PhoT family [K02038]
  pstB (Epro_0645): phosphate transporter subunit [K02036; EC 7.3.2.1]
  pstB (Epro_0646): phosphate transporter subunit [K02036; EC 7.3.2.1]
  pstB (Epro_1036): phosphate transporter subunit [K02036; EC 7.3.2.1]
  cbiM (Epro_1177): CbiM-like Co2+ ABC transporter permease component [K02009]
  cbiM (Epro_1176): CbiM-like Co2+ ABC transporter permease component [K02007]
  lolC (Epro_0443): putative Lipoprotein-releasing system transmembrane protein LolC [K09808]
  lolD (Epro_0444): outer membrane-specific lipoprotein transporter subunit [K09810; EC 7.6.2.-]
  yjgP (Epro_0526): Permease YjgP/YjgQ family protein [K07091]
  yjgQ (Epro_0527): Permease YjgP/YjgQ family protein [K11720]
  lptB (Epro_0084): putative lipopolysaccharide transport protein B: ATP-binding component of ABC superfamily [K06861; EC 7.5.2.5]
  msbA (Epro_0458): Lipid [K11085; EC 7.5.2.6]
  msbA (Epro_0459): Lipid [K11085; EC 7.5.2.6]
  macB (Epro_1132): Macrolide export ATP-binding/permease protein MacB [K05685; EC 7.6.2.-]
